Coenzyme A biosynthesis in Olleya aquimaris

Class: Cofactor biosynthesis. Proteins placed by automatic annotation (unreviewed entries).

Sub-pathway: CoA from (R)-pantothenate
Step 1 of 5: pantothenate kinase (EC 2.7.1.33). Genes: coaX (LY08_01461, A0A327RDQ7)
  (R)-pantothenate + ATP = (R)-4'-phosphopantothenate + ADP + H(+) [RHEA:16373]
Step 3 of 5: phosphopantothenoylcysteine decarboxylase (EC 4.1.1.36); phosphopantothenate--cysteine ligase (CTP) (EC 6.3.2.5). Genes: coaBC (LY08_00896, A0A327RTY4)
  N-[(R)-4-phosphopantothenoyl]-L-cysteine + H(+) = (R)-4'-phosphopantetheine + CO2 [RHEA:16793]
  (R)-4'-phosphopantothenate + L-cysteine + CTP = N-[(R)-4-phosphopantothenoyl]-L-cysteine + CMP + diphosphate + H(+) [RHEA:19397]
Step 4 of 5: pantetheine-phosphate adenylyltransferase (EC 2.7.7.3). Genes: coaD (LY08_01982, A0A327RDC9)
  (R)-4'-phosphopantetheine + ATP + H(+) = 3'-dephospho-CoA + diphosphate [RHEA:19801]
Step 5 of 5: dephospho-CoA kinase (EC 2.7.1.24). Genes: coaE (LY08_00903, A0A327RND3)
  3'-dephospho-CoA + ATP = ADP + CoA + H(+) [RHEA:18245]
